# Protein modification > phosphorylation > TKL protein kinase superfamily > protein kinase (LRR-V)

Organism: Triticum dicoccoides
Source: MapMan bin assignment (PLAZA 5.0)

Genes assigned to this bin (11):
- TRIDC2AG021150
- TRIDC4AG000750
- TRIDC6BG029110
- TRIDC5BG057190
- TRIDC5AG053100
- LOC119329798 (protein STRUBBELIG-RECEPTOR FAMILY 8-like)
- LOC119316473 (protein STRUBBELIG-RECEPTOR FAMILY 8-like)
- TRIDC6BG030070
- LOC119291675 (protein STRUBBELIG-RECEPTOR FAMILY 6-like)
- TRIDC6AG024590
- TRIDC7BG046960

Identifier: 18.4.1.5
Parent bin: Protein modification > phosphorylation > TKL protein kinase superfamily
